EMBL GEMs Chlorobaculum parvum NCIB 8327: NAD Metabolism
Organism: Chlorobaculum parvum NCIB 8327
5 reactions and 2 genes.
The model file names no subsystems; reactions are grouped by the subsystem or pathway that their identifiers have in BiGG, VMH, KEGG or MetaCyc, so a group may be only a fragment of its pathway.

reaction | equation | compartment | EC | gene rule | PMID
Nicotinate D-ribonucleotide synthase (ATP) | ATP + Nicotinate D-ribonucleoside -> ADP + H+ + Nicotinate D-ribonucleotide | cytosol | 2.7.1.173 | WP_012502317.1 | -
Nicotinamide ribonucleotide phosphohydrolase | H2O + NMN -> Phosphate + N Ribosylnicotinamide C11H15N2O5 | cytosol | 3.1.3.5 | WP_012502317.1 | -
Purine nucleoside phosphorylase | Phosphate + N Ribosylnicotinamide C11H15N2O5 <-> H+ + Nicotinamide + Alpha-D-Ribose 1-phosphate | cytosol | 2.4.2.1 | WP_012502883.1 | -
NMN synthetase | H+ + Nicotinamide + 5-Phospho-alpha-D-ribose 1-diphosphate -> NMN + Diphosphate | cytosol | 2.4.2.12 | - | -
Nucleotide phosphatase | H+ + Nicotinate + Alpha-D-Ribose 1-phosphate -> Phosphate + Nicotinate D-ribonucleoside | cytosol | 2.4.2.1 | WP_012502883.1 | -

Genes: WP_012502317.1, WP_012502883.1